Carbon fixation in photosynthetic organisms - Cronobacter muytjensii
KEGG pathway cmw00710
Organism: Cronobacter muytjensii (Prokaryotes > Bacteria > Enterobacteria > Cronobacter)
Derived from the reference map by orthology, which does not show that the pathway is active here.
Class: Metabolism > Energy metabolism

CAM (Crassulacean acid metabolism), dark (module M00168, complete in this genome):
1. Phosphoenolpyruvate + CO2 => Oxaloacetate. Orthophosphate + Oxaloacetate <=> H2O + Phosphoenolpyruvate + CO2 (R00345, EC 4.1.1.31). Catalysed by phosphoenolpyruvate carboxylase: AFK63_17560.
2. Oxaloacetate => (S)-Malate. (S)-Malate + NAD+ <=> Oxaloacetate + NADH + H+ (R00342, EC 1.1.1.37). Catalysed by malate dehydrogenase: AFK63_16635.

Reductive pentose phosphate cycle (Calvin cycle) (module M00165, partly present):
1. CO2 + D-Ribulose 1,5-bisphosphate => 3-Phospho-D-glycerate. Reaction R00024. No gene is listed for this step.
2. 3-Phospho-D-glycerate => 3-Phospho-D-glyceroyl phosphate. ATP + 3-Phospho-D-glycerate <=> ADP + 3-Phospho-D-glyceroyl phosphate (R01512, EC 2.7.2.3). Catalysed by phosphoglycerate kinase: AFK63_02230.
3. 3-Phospho-D-glyceroyl phosphate => D-Glyceraldehyde 3-phosphate. D-Glyceraldehyde 3-phosphate + Orthophosphate + NAD+ <=> 3-Phospho-D-glyceroyl phosphate + NADH + H+ (R01061, EC 1.2.1.12). Catalysed by glyceraldehyde 3-phosphate dehydrogenase (phosphorylating): AFK63_10260, AFK63_14210.
4. D-Glyceraldehyde 3-phosphate <=> Glycerone phosphate (R01015, EC 5.3.1.1). Catalysed by triosephosphate isomerase (TIM): AFK63_17900.
5. D-Glyceraldehyde 3-phosphate + Glycerone phosphate => D-Fructose 1,6-bisphosphate. D-Fructose 1,6-bisphosphate <=> Glycerone phosphate + D-Glyceraldehyde 3-phosphate (R01068, EC 4.1.2.13). Catalysed by fructose-bisphosphate aldolase, class II: AFK63_02235; fructose-bisphosphate aldolase, class I: AFK63_05265.
6. D-Fructose 1,6-bisphosphate => D-Fructose 6-phosphate. D-Fructose 1,6-bisphosphate + H2O <=> D-Fructose 6-phosphate + Orthophosphate (R00762, EC 3.1.3.11). Catalysed by fructose-1,6-bisphosphatase II: AFK63_17880; fructose-1,6-bisphosphatase I: AFK63_01475.
7. D-Fructose 6-phosphate + D-Glyceraldehyde 3-phosphate <=> D-Erythrose 4-phosphate + D-Xylulose 5-phosphate (R01067, EC 2.2.1.1). Catalysed by transketolase: AFK63_02215, AFK63_03870, AFK63_04275, AFK63_04280, AFK63_05960, AFK63_05965.
8. D-Erythrose 4-phosphate + Glycerone phosphate => Sedoheptulose 1,7-bisphosphate. Sedoheptulose 1,7-bisphosphate <=> Glycerone phosphate + D-Erythrose 4-phosphate (R01829, EC 4.1.2.13). Catalysed by fructose-bisphosphate aldolase, class II: AFK63_02235; fructose-bisphosphate aldolase, class I: AFK63_05265.
9. From the product of step 7: D-Erythrose 4-phosphate + D-Fructose 6-phosphate => Sedoheptulose 7-phosphate + D-Glyceraldehyde 3-phosphate. Sedoheptulose 7-phosphate + D-Glyceraldehyde 3-phosphate <=> D-Erythrose 4-phosphate + D-Fructose 6-phosphate (R08575, EC 2.2.1.2). Catalysed by transaldolase: AFK63_03875, AFK63_15330.
10. From the product of step 8: Sedoheptulose 1,7-bisphosphate => Sedoheptulose 7-phosphate. Reaction R01845. No gene is listed for this step.
11. Sedoheptulose 7-phosphate + D-Glyceraldehyde 3-phosphate <=> D-Ribose 5-phosphate + D-Xylulose 5-phosphate (R01641, EC 2.2.1.1). Catalysed by transketolase: AFK63_02215, AFK63_03870, AFK63_04275, AFK63_04280, AFK63_05960, AFK63_05965.
12. D-Ribose 5-phosphate <=> D-Ribulose 5-phosphate (R01056, EC 5.3.1.6). Catalysed by ribose 5-phosphate isomerase A: AFK63_02260.
13. From the product of step 11: D-Xylulose 5-phosphate => D-Ribulose 5-phosphate. D-Ribulose 5-phosphate <=> D-Xylulose 5-phosphate (R01529, EC 5.1.3.1). Catalysed by ribulose-phosphate 3-epimerase: AFK63_00160.
14. D-Ribulose 5-phosphate => D-Ribulose 1,5-bisphosphate. ATP + D-Ribulose 5-phosphate <=> ADP + D-Ribulose 1,5-bisphosphate (R01523, EC 2.7.1.19). Catalysed by phosphoribulokinase: AFK63_00260.

Further reactions:
Oxaloacetate => Phosphoenolpyruvate. ATP + Oxaloacetate <=> ADP + Phosphoenolpyruvate + CO2 (R00341, EC 4.1.1.49). Catalysed by phosphoenolpyruvate carboxykinase (ATP): AFK63_00075.
(S)-Malate <=> Pyruvate + CO2. (S)-Malate + NADP+ <=> Pyruvate + CO2 + NADPH + H+ (R00216, EC 1.1.1.40). Catalysed by malate dehydrogenase (oxaloacetate-decarboxylating)(NADP+): AFK63_03880.

Modules complete in this genome:
CAM (Crassulacean acid metabolism), dark (M00168)
